Glycine cleavage in Longitalea SCSIO 12813

Genome GCF_030845195.1 (Bacteroidota); 5 of 5 orthologous groups present.

- GcvP1, Glycine cleavage system protein P (pyridoxal-binding), N-terminal domain (COG0403; EC 1.4.4.2): RA156_RS16405 (WP_306641690.1, 948 aa)
- GcvP2, Glycine cleavage system protein P (pyridoxal-binding), C-terminal domain (COG1003; EC 1.4.4.2): RA156_RS16405 (WP_306641690.1, 948 aa)
- GcvT, Glycine cleavage system protein T (aminomethyltransferase) (COG0404; EC 2.1.2.10): RA156_RS08290 (WP_306644111.1, 367 aa)
- GcvH, Glycine cleavage system protein H (lipoate-binding) (COG0509): RA156_RS00225 (WP_306641799.1, 125 aa)
- Lpd, Dihydrolipoyl dehydrogenase (COG1249; EC 1.8.1.4): RA156_RS10975 (WP_306640105.1, 462 aa), RA156_RS13660 (WP_306640849.1, 469 aa)
